One subsystem of AGORA2 Enterobacter asburiae LF7a, a genome-scale metabolic model of Enterobacter asburiae LF7a, version 2.01: 24 reactions and 20 genes.

- 2 ATP + L-glutamine + Water + Bicarbonate → 2 ADP + Carbamoyl phosphate + L-glutamate + 2 proton + hydrogenphosphate in the cytosol. Carbamoyl-Phosphate Synthase (Glutamine-Hydrolysing) (EC 6.3.5.5), encoded by 640513.3.2811_1.peg or 640513.3.801_4.peg or 640513.3.802_1.peg. Rhea 18636; KEGG R00575; MetaNetX MNXR96485.
- L-aspartate + Carbamoyl phosphate → N-Carbamoyl-L-aspartate + proton + hydrogenphosphate in the cytosol. aspartate carbamoyltransferase (EC 2.1.3.2), encoded by 640513.3.633_5.peg. Rhea 20016; KEGG R01397; MetaNetX MNXR96080.
- (S)-dihydroorotate + Water ⇌ N-Carbamoyl-L-aspartate + proton in the cytosol. Dihydroorotase (EC 3.5.2.3), encoded by 640513.3.1762_6.peg. Rhea 24299; KEGG R01993; MetaNetX MNXR97428.
- ATP + L-glutamine + Water + UTP → ADP + CTP + L-glutamate + 2 proton + hydrogenphosphate in the cytosol. CTP Synthase (Glutamine) (EC 6.3.4.2), encoded by 640513.3.1850_19.peg or 640513.3.3626_19.peg. Rhea 26429; KEGG R00573; MetaNetX MNXR96945.
- (S)-dihydroorotate + Ubiquinone-8 → Orotate + Ubiquinol-8 in the cytosol. dihydoorotic acid dehydrogenase (quinone8) (EC 1.3.5.2), encoded by 640513.3.1622_7.peg. MetaNetX MNXR68704.
- Orotate + 5-Phospho-alpha-D-ribose 1-diphosphate → Orotidine 5-phosphate + Diphosphate in the cytosol. Orotidine-5-phosphate pyrophosphate phosphoribosyltransferase (EC 2.4.2.10), encoded by 640513.3.262_13.peg. MetaNetX MNXR69599.
- proton + Orotidine 5-phosphate → Carbon dioxide + UMP in the cytosol. Orotidine-5-Phosphate Decarboxylase (EC 4.1.1.23), encoded by 640513.3.2517_14.peg. Rhea 11599; KEGG R00965; MetaNetX MNXR102190.
- (S)-dihydroorotate + Menaquinone 8 → Menaquinol 8 + Orotate in the cytosol. dihydroorotic acid (menaquinone-8) (EC 1.3.5.2), encoded by 640513.3.1622_7.peg. MetaNetX MNXR26702.
- GTP + Thymidine → dTMP + GDP + proton in the cytosol. thymidine kinase GTPThymidine (EC 2.7.1.21), no gene assigned.
- ATP + Uridine → ADP + proton + UMP in the cytosol. Uridine Kinase (ATP:Uridine) (EC 2.7.1.213, 2.7.1.48), encoded by g.27062.CDS.2136. KEGG R00964; MetaNetX MNXR105162.
- Cytidine + dCTP → CMP + dCDP + proton in the cytosol. cytidine kinase (dCTP:Cytidine) (EC 2.7.1.48), encoded by g.27062.CDS.2136. MetaNetX MNXR73903.
- Cytidine + dUTP → CMP + dUDP + proton in the cytosol. cytidine kinase (dUTP:Cytidine) (EC 2.7.1.48), encoded by g.27062.CDS.2136. MetaNetX MNXR73904.
- Cytidine + dATP → CMP + dADP + proton in the cytosol. cytidine kinase (dATP:Cytidine) (EC 2.7.1.48), encoded by g.27062.CDS.2136. MetaNetX MNXR59265.
- Cytidine + dGTP → CMP + dGDP + proton in the cytosol. cytidine kinase (dGTP:Cytidine) (EC 2.7.1.48), encoded by g.27062.CDS.2136. MetaNetX MNXR73843.
- Cytidine + dTTP → CMP + dTDP + proton in the cytosol. cytidine kinase (dTTP:Cytidine) (EC 2.7.1.48), encoded by g.27062.CDS.2136. MetaNetX MNXR73844.
- GTP + Uridine → GDP + proton + UMP in the cytosol. uridine kinase (GTP:Uridine) (EC 2.7.1.48), encoded by g.27062.CDS.2136. KEGG R00968; MetaNetX MNXR105163.
- ITP(3-) + Uridine → proton + IDP(3-) + UMP in the cytosol. uridine kinase (ITP:Uridine) (EC 2.7.1.48), encoded by g.27062.CDS.2136. KEGG R00970; MetaNetX MNXR105164.
- Uridine + UTP → proton + UDP + UMP in the cytosol. uridine kinase (UTP:Uridine) (EC 2.7.1.48), encoded by g.27062.CDS.2136. MetaNetX MNXR73712.
- dCTP + Uridine → dCDP + proton + UMP in the cytosol. uridine kinase (dCTP:Uridine) (EC 2.7.1.48), encoded by g.27062.CDS.2136. MetaNetX MNXR73895.
- dUTP + Uridine → dUDP + proton + UMP in the cytosol. uridine kinase (dUTP:Uridine) (EC 2.7.1.48), encoded by g.27062.CDS.2136. MetaNetX MNXR73896.
- dATP + Uridine → dADP + proton + UMP in the cytosol. uridine kinase (dATP:Uridine) (EC 2.7.1.48), encoded by g.27062.CDS.2136. MetaNetX MNXR59266.
- dGTP + Uridine → dGDP + proton + UMP in the cytosol. uridine kinase (dGTP:Uridine) (EC 2.7.1.48), encoded by g.27062.CDS.2136. MetaNetX MNXR73814.
- dTTP + Uridine → dTDP + proton + UMP in the cytosol. uridine kinase (dTTP:Uridine) (EC 2.7.1.48), encoded by g.27062.CDS.2136. MetaNetX MNXR73845.
- alpha-D-Ribose 5-phosphate + uracil ⇌ Water + Pseudouridine 5-phosphate in the cytosol. yUMP synthetase (EC 4.2.1.70), encoded by (g.27062.CDS.3408 and g.27062.CDS.3012) or (g.27062.CDS.3936 and g.27062.CDS.2839 and (g.27062.CDS.280 or g.27062.CDS.2584) and g.27062.CDS.1443 and g.27062.CDS.1787 and g.27062.CDS.3084). MetaNetX MNXR70083.

Genes: 640513.3.633_5.peg, 640513.3.2811_1.peg, 640513.3.801_4.peg, 640513.3.802_1.peg, 640513.3.1850_19.peg, 640513.3.3626_19.peg, 640513.3.1622_7.peg, 640513.3.1762_6.peg, 640513.3.2517_14.peg, 640513.3.262_13.peg, g.27062.CDS.2136, g.27062.CDS.3408, g.27062.CDS.3012, g.27062.CDS.3936, g.27062.CDS.2839, g.27062.CDS.280, g.27062.CDS.2584, g.27062.CDS.1443, g.27062.CDS.1787, g.27062.CDS.3084

Subsystem: Pyrimidine synthesis